DTDP-L-rhamnose biosynthesis in Streptomyces genisteinicus

Class: Carbohydrate biosynthesis. Proteins placed by automatic annotation (unreviewed entries).

Member: dTDP-4-dehydrorhamnose 3,5-epimerase (EC 5.1.3.13). Genes: rfbC (IAG43_10200, A0A7H0HRV5)
  dTDP-4-dehydro-6-deoxy-alpha-D-glucose = dTDP-4-dehydro-beta-L-rhamnose [RHEA:16969]
Other members. Genes: rfbD (IAG43_10210, A0A7H0HRV7)
